# Nucleotide metabolism > deoxynucleotides > biosynthesis

Organism: Sequoiadendron giganteum
Source: MapMan bin assignment (PLAZA 5.0)

Nucleotide metabolism > deoxynucleotides > biosynthesis > ribonucleoside-diphosphate reductase heterodimer (7):
SEGI_04799, SEGI_41239, SEGI_29258, SEGI_03830, SEGI_01469, SEGI_35093, SEGI_22970

Nucleotide metabolism > deoxynucleotides > biosynthesis > thymidylate synthase (1):
SEGI_28399

Identifier: 6.3.1
Parent bin: Nucleotide metabolism > deoxynucleotides
Child terms with annotated genes: Nucleotide metabolism > deoxynucleotides > biosynthesis > ribonucleoside-diphosphate reductase heterodimer (7); Nucleotide metabolism > deoxynucleotides > biosynthesis > thymidylate synthase (1)
